Pathway: Aminoacyl-tRNA biosynthesis - Ketobacter alkanivorans
KEGG pathway kak00970
Organism: Ketobacter alkanivorans (Prokaryotes > Bacteria > other Gammaproteobacteria > Ketobacter)
The steps and any description are KEGG's general ones. This genome's genes are matched to them by orthology.
Class: Genetic Information Processing > Translation

Reactions:
  L-Tyrosine => L-Tyrosyl-tRNA(Tyr). ATP + L-Tyrosine + tRNA(Tyr) <=> AMP + Diphosphate + L-Tyrosyl-tRNA(Tyr) (R02918, EC 6.1.1.1). Catalysed by tyrosyl-tRNA synthetase: Kalk_06535.
  L-Alanine => L-Alanyl-tRNA. ATP + L-Alanine + tRNA(Ala) <=> AMP + Diphosphate + L-Alanyl-tRNA (R03038, EC 6.1.1.7). Catalysed by alanyl-tRNA synthetase: Kalk_04270.
  L-Arginine => L-Arginyl-tRNA(Arg). ATP + L-Arginine + tRNA(Arg) <=> AMP + Diphosphate + L-Arginyl-tRNA(Arg) (R03646, EC 6.1.1.19). Catalysed by arginyl-tRNA synthetase: Kalk_07310.
  L-Asparagine => L-Asparaginyl-tRNA(Asn). ATP + L-Asparagine + tRNA(Asn) <=> AMP + Diphosphate + L-Asparaginyl-tRNA(Asn) (R03648, EC 6.1.1.22). Catalysed by asparaginyl-tRNA synthetase: Kalk_19490.
  L-Asparaginyl-tRNA(Asn) => L-Aspartyl-tRNA(Asn). L-Asparaginyl-tRNA(Asn) + L-Glutamate + Orthophosphate + ADP <=> L-Aspartyl-tRNA(Asn) + L-Glutamine + ATP + H2O (R04212, EC 6.3.5.6). Catalysed by aspartyl-tRNA(Asn)/glutamyl-tRNA(Gln) amidotransferase subunit A: Kalk_17090; aspartyl-tRNA(Asn)/glutamyl-tRNA(Gln) amidotransferase subunit B: Kalk_17085; aspartyl-tRNA(Asn)/glutamyl-tRNA(Gln) amidotransferase subunit C: Kalk_17095.
  L-Cysteine => L-Cysteinyl-tRNA(Cys). ATP + L-Cysteine + tRNA(Cys) <=> AMP + Diphosphate + L-Cysteinyl-tRNA(Cys) (R03650, EC 6.1.1.16). Catalysed by cysteinyl-tRNA synthetase: Kalk_05980.
  L-Glutamine => Glutaminyl-tRNA. ATP + L-Glutamine + tRNA(Gln) <=> AMP + Diphosphate + Glutaminyl-tRNA (R03652, EC 6.1.1.18). Catalysed by glutaminyl-tRNA synthetase: Kalk_20420.
  Glutaminyl-tRNA => L-Glutamyl-tRNA(Gln). Glutaminyl-tRNA + L-Glutamate + Orthophosphate + ADP <=> L-Glutamyl-tRNA(Gln) + L-Glutamine + ATP + H2O (R03905, EC 6.3.5.7). Catalysed by aspartyl-tRNA(Asn)/glutamyl-tRNA(Gln) amidotransferase subunit A: Kalk_17090; aspartyl-tRNA(Asn)/glutamyl-tRNA(Gln) amidotransferase subunit B: Kalk_17085; aspartyl-tRNA(Asn)/glutamyl-tRNA(Gln) amidotransferase subunit C: Kalk_17095.
  Glycine => Glycyl-tRNA(Gly). ATP + Glycine + tRNA(Gly) <=> AMP + Diphosphate + Glycyl-tRNA(Gly) (R03654, EC 6.1.1.14). Catalysed by glycyl-tRNA synthetase alpha chain: glyQ (Kalk_11770); glycyl-tRNA synthetase beta chain: Kalk_11775.
  L-Histidine => L-Histidyl-tRNA(His). ATP + L-Histidine + tRNA(His) <=> AMP + Diphosphate + L-Histidyl-tRNA(His) (R03655, EC 6.1.1.21). Catalysed by histidyl-tRNA synthetase: Kalk_05445.
  L-Isoleucine => L-Isoleucyl-tRNA(Ile). ATP + L-Isoleucine + tRNA(Ile) <=> AMP + Diphosphate + L-Isoleucyl-tRNA(Ile) (R03656, EC 6.1.1.5). Catalysed by isoleucyl-tRNA synthetase: Kalk_05820.
  L-Leucine => L-Leucyl-tRNA. ATP + L-Leucine + tRNA(Leu) <=> AMP + Diphosphate + L-Leucyl-tRNA (R03657, EC 6.1.1.4). Catalysed by leucyl-tRNA synthetase: Kalk_06740.
  L-Lysine => L-Lysyl-tRNA. ATP + L-Lysine + tRNA(Lys) <=> AMP + Diphosphate + L-Lysyl-tRNA (R03658, EC 6.1.1.6). Catalysed by lysyl-tRNA synthetase, class II: lysS (Kalk_05050).
  L-Methionine => L-Methionyl-tRNA. ATP + L-Methionine + tRNA(Met) <=> AMP + Diphosphate + L-Methionyl-tRNA (R03659, EC 6.1.1.10). Catalysed by methionyl-tRNA synthetase: metG (Kalk_19630).
  L-Methionyl-tRNA + 10-Formyltetrahydrofolate <=> Tetrahydrofolate + N-Formylmethionyl-tRNA (R03940, EC 2.1.2.9). Catalysed by methionyl-tRNA formyltransferase: Kalk_11415.
  L-Phenylalanine => L-Phenylalanyl-tRNA(Phe). ATP + L-Phenylalanine + tRNA(Phe) <=> AMP + Diphosphate + L-Phenylalanyl-tRNA(Phe) (R03660, EC 6.1.1.20). Catalysed by phenylalanyl-tRNA synthetase alpha chain: Kalk_03440; phenylalanyl-tRNA synthetase beta chain: Kalk_03435.
  L-Proline => L-Prolyl-tRNA(Pro). ATP + L-Proline + tRNA(Pro) <=> AMP + Diphosphate + L-Prolyl-tRNA(Pro) (R03661, EC 6.1.1.15). Catalysed by prolyl-tRNA synthetase: Kalk_19895.
  L-Serine => L-Seryl-tRNA(Ser). ATP + L-Serine + tRNA(Ser) <=> AMP + Diphosphate + L-Seryl-tRNA(Ser) (R03662, EC 6.1.1.11). Catalysed by seryl-tRNA synthetase: Kalk_00020.
  L-Threonine => L-Threonyl-tRNA(Thr). ATP + L-Threonine + tRNA(Thr) <=> AMP + Diphosphate + L-Threonyl-tRNA(Thr) (R03663, EC 6.1.1.3). Catalysed by threonyl-tRNA synthetase: Kalk_05975.
  L-Tryptophan => L-Tryptophanyl-tRNA(Trp). ATP + L-Tryptophan + tRNA(Trp) <=> AMP + Diphosphate + L-Tryptophanyl-tRNA(Trp) (R03664, EC 6.1.1.2). Catalysed by tryptophanyl-tRNA synthetase: Kalk_03745.
  L-Valine => L-Valyl-tRNA(Val). ATP + L-Valine + tRNA(Val) <=> AMP + Diphosphate + L-Valyl-tRNA(Val) (R03665, EC 6.1.1.9). Catalysed by valyl-tRNA synthetase: Kalk_05560.
  L-Aspartate => L-Aspartyl-tRNA(Asp). tRNA(Asp) + L-Aspartate + ATP <=> L-Aspartyl-tRNA(Asp) + Diphosphate + AMP (R05577, EC 6.1.1.12). Catalysed by aspartyl-tRNA synthetase: Kalk_19915.
  L-Glutamate => L-Glutamyl-tRNA(Glu). tRNA(Glu) + L-Glutamate + ATP <=> L-Glutamyl-tRNA(Glu) + Diphosphate + AMP (R05578, EC 6.1.1.17). Catalysed by glutamyl-tRNA synthetase: Kalk_20645.
  L-Serine => L-Seryl-tRNA(Sec). ATP + L-Serine + tRNA(Sec) <=> AMP + Diphosphate + L-Seryl-tRNA(Sec) (R08218, EC 6.1.1.11). Catalysed by seryl-tRNA synthetase: Kalk_00020.

Other genes on the map:
  Kalk_05635: tRNA-Ala [K14218]
  Kalk_06495: tRNA-Ala [K14218]
  Kalk_06520: tRNA-Ala [K14218]
  Kalk_20650: tRNA-Ala [K14218]
  Kalk_01490: tRNA-Arg [K14219]
  Kalk_04175: tRNA-Arg [K14219]
  Kalk_04250: tRNA-Arg [K14219]
  Kalk_09720: tRNA-Arg [K14219]
  Kalk_03485: tRNA-Asn [K14220]
  Kalk_01455: tRNA-Asp [K14221]
  Kalk_03305: tRNA-Asp [K14221]
  Kalk_00090: tRNA-Cys [K14222]
  Kalk_17025: tRNA-Gln [K14223]
  Kalk_02620: tRNA-Glu [K14224]
  Kalk_20655: tRNA-Glu [K14224]
  Kalk_00085: tRNA-Gly [K14225]
  Kalk_02530: tRNA-Gly [K14225]
  Kalk_06430: tRNA-Gly [K14225]
  Kalk_01485: tRNA-His [K14226]
  Kalk_05640: tRNA-Ile [K14227]
  Kalk_06500: tRNA-Ile [K14227]
  Kalk_06525: tRNA-Ile [K14227]
  Kalk_00100: tRNA-Leu [K14228]
  Kalk_04670: tRNA-Leu [K14228]
  Kalk_05525: tRNA-Leu [K14228]
  Kalk_06835: tRNA-Leu [K14228]
  Kalk_15035: tRNA-Leu [K14228]
  Kalk_19995: tRNA-Lys [K14229]
  Kalk_06830: tRNA-Met [K14230]
  Kalk_16780: tRNA-Met [K14230]
  Kalk_17000: tRNA-Met [K14230]
  Kalk_08555: tRNA-Phe [K14231]
  Kalk_01495: tRNA-Pro [K14232]
  Kalk_03420: tRNA-Pro [K14232]
  Kalk_05865: tRNA-Pro [K14232]
  Kalk_00060: tRNA-Ser [K14233]
  Kalk_02470: tRNA-Ser [K14233]
  Kalk_04255: tRNA-Ser [K14233]
  Kalk_06425: tRNA-Thr [K14234]
  Kalk_06440: tRNA-Thr [K14234]
  Kalk_06415: tRNA-Trp [K14235]
  Kalk_06435: tRNA-Tyr [K14236]
  Kalk_03310: tRNA-Val [K14237]
  Kalk_03460: tRNA-Val [K14237]
